Organism: Theobroma cacao
Source: CocoaCyc enzyme list, placed on PMN pathways by enzyme name (computationally predicted pathway/genome database)

Reactions in order:
1. queuine + a guanine34 in tRNA => a queuosine34 in tRNA + guanine (EC 2.4.2.64)
   enzyme: tRNA-guanine(34) transglycosylase, encoded by Thecc.08G172800, Thecc.08G101800

Genes (2): Thecc.08G172800, Thecc.08G101800

This is the pathway queuosine biosynthesis II (queuine salvage)

Identifier: PWY-8105
Pathway class: Queuosine Biosynthesis and Salvage
Evidence in the reference record: computational
